Protein homeostasis > ubiquitin-proteasome system > ubiquitin-fold protein conjugation > SUMO conjugation (sumoylation) > SUMO E3 ligase activities > E3 ligase (SIZ1)
Calamus simplicifolius, MapMan bin assignment (PLAZA 5.0)

Identifier: 19.2.2.2.4.1
Parent bin: Protein homeostasis > ubiquitin-proteasome system > ubiquitin-fold protein conjugation > SUMO conjugation (sumoylation) > SUMO E3 ligase activities

Genes assigned to this bin (3):
- CALSI_Maker00047242
- CALSI_Maker00020473
- CALSI_Maker00005371
